One subsystem of AGORA2 Achromobacter xylosoxidans ERR2221247, a genome-scale metabolic model of Achromobacter xylosoxidans ERR2221247, version 2.01: 14 reactions and 23 genes.

reaction | equation | compartment | EC | gene rule | PMID
Acetyl Coenzyme A C-Acetyltransferase | 2 Acetyl-CoA <=> Acetoacetyl-CoA + CoA | cytosol | 2.3.1.9 | (ERR2221247.contigs.RAST.CDS.5868 or ERR2221247.contigs.RAST.CDS.3908 or ERR2221247.contigs.RAST.CDS.4804 or ERR2221247.contigs.RAST.CDS.6279 or ERR2221247.contigs.RAST.CDS.3912 or ERR2221247.contigs.RAST.CDS.1441 or ERR2221247.contigs.RAST.CDS.6286 or ERR2221247.contigs.RAST.CDS.372 or ERR2221247.contigs.RAST.CDS.2020) or (ERR2221247.contigs.RAST.CDS.5868 or ERR2221247.contigs.RAST.CDS.3912 or ERR2221247.contigs.RAST.CDS.6100 or ERR2221247.contigs.RAST.CDS.6286 or ERR2221247.contigs.RAST.CDS.4804 or ERR2221247.contigs.RAST.CDS.372 or ERR2221247.contigs.RAST.CDS.3908) | -
anthranilate synthase | chorismate + L-glutamine => anthranilate + L-glutamate + H+ + Pyruvate | cytosol | 4.1.3.27 | ERR2221247.contigs.RAST.CDS.1770 and ERR2221247.contigs.RAST.CDS.1771 | -
anthranilate phosphoribosyltransferase | anthranilate + 5-Phospho-alpha-D-ribose 1-diphosphate => Diphosphate + N-(5-Phospho-D-ribosyl)anthranilate | cytosol | 2.4.2.18 | ERR2221247.contigs.RAST.CDS.1772 | -
phosphoribosylanthranilate isomerase | N-(5-Phospho-D-ribosyl)anthranilate <=> 1-(2-Carboxyphenylamino)-1-deoxy-D-ribulose 5-phosphate | cytosol | 5.3.1.24 | ERR2221247.contigs.RAST.CDS.958 | -
indole-3-glycerol-phosphate synthase | 1-(2-Carboxyphenylamino)-1-deoxy-D-ribulose 5-phosphate + H+ => C-(3-Indolyl)-glycerol 3-phosphate + CO2 + H2O | cytosol | 4.1.1.48 | ERR2221247.contigs.RAST.CDS.1773 | -
tryptophan synthase (indoleglycerol phosphate) | C-(3-Indolyl)-glycerol 3-phosphate + L-serine => Glyceraldehyde 3-phosphate + H2O + L-tryptophan | cytosol | 4.2.1.20 | (ERR2221247.contigs.RAST.CDS.5793 or ERR2221247.contigs.RAST.CDS.5249) and (ERR2221247.contigs.RAST.CDS.5248 or ERR2221247.contigs.RAST.CDS.5794) | -
(1S,2R)-1-C-(indol-3-yl)glycerol 3-phosphate | C-(3-Indolyl)-glycerol 3-phosphate <=> Glyceraldehyde 3-phosphate + Indole | cytosol | 4.2.1.20 | (ERR2221247.contigs.RAST.CDS.5249 or ERR2221247.contigs.RAST.CDS.5793) and (ERR2221247.contigs.RAST.CDS.5248 or ERR2221247.contigs.RAST.CDS.5794) | -
tryptophan synthase (indole) | Indole + L-serine => H2O + L-tryptophan | cytosol | 4.2.1.122, 4.2.1.20 | (ERR2221247.contigs.RAST.CDS.5794 or ERR2221247.contigs.RAST.CDS.5248) and (ERR2221247.contigs.RAST.CDS.5793 or ERR2221247.contigs.RAST.CDS.5249) | -
L-Tryptophan:Oxygen 2, 3-Oxidoreductase (Decyclizing) | O2 + L-tryptophan => N-formyl-L-kynurenine | cytosol | 1.13.11.11, 1.13.11.52 | ERR2221247.contigs.RAST.CDS.5477 | -
N-Formyl-L-Kynurenine Amidohydrolase | N-formyl-L-kynurenine + H2O => L-kynurenine + Formate + H+ | cytosol | 3.5.1.9 | ERR2221247.contigs.RAST.CDS.5479 | -
anthranilate synthase 2 | chorismate + Ammonium => anthranilate + H2O + H+ + Pyruvate | cytosol | 4.1.3.27 | ERR2221247.contigs.RAST.CDS.1771 and ERR2221247.contigs.RAST.CDS.1770 | -
3-Hydroxy-L-Kynurenine Hydrolase | H2O + 3-hydroxy-L-kynurenine => 3-hydroxyanthranilate + L-alanine | cytosol | 3.7.1.3 | ERR2221247.contigs.RAST.CDS.4930 | -
3-Hydroxyanthranilate 3, 4-Dioxygenase | 3-hydroxyanthranilate + O2 => cis,cis-2-amino-3-(3-oxoprop-1-enyl)but-2-enedioate + H+ | cytosol | 1.13.11.6 | ERR2221247.contigs.RAST.CDS.2625 | -
Quinolinate Synthase (Eukaryotic) | cis,cis-2-amino-3-(3-oxoprop-1-enyl)but-2-enedioate => H2O + H+ + quinolinate(2-) | cytosol | - | ERR2221247.contigs.RAST.CDS.2625 | -

Genes: ERR2221247.contigs.RAST.CDS.2625, ERR2221247.contigs.RAST.CDS.5868, ERR2221247.contigs.RAST.CDS.3908, ERR2221247.contigs.RAST.CDS.4804, ERR2221247.contigs.RAST.CDS.6279, ERR2221247.contigs.RAST.CDS.3912, ERR2221247.contigs.RAST.CDS.1441, ERR2221247.contigs.RAST.CDS.6286, ERR2221247.contigs.RAST.CDS.372, ERR2221247.contigs.RAST.CDS.2020, ERR2221247.contigs.RAST.CDS.6100, ERR2221247.contigs.RAST.CDS.1772, ERR2221247.contigs.RAST.CDS.1770, ERR2221247.contigs.RAST.CDS.1771, ERR2221247.contigs.RAST.CDS.5479, ERR2221247.contigs.RAST.CDS.4930, ERR2221247.contigs.RAST.CDS.1773, ERR2221247.contigs.RAST.CDS.958, ERR2221247.contigs.RAST.CDS.5477, ERR2221247.contigs.RAST.CDS.5793, ERR2221247.contigs.RAST.CDS.5249, ERR2221247.contigs.RAST.CDS.5248, ERR2221247.contigs.RAST.CDS.5794

Subsystem: Tryptophan metabolism